PHAs Metabolism in Enterovibrio nigricans DSM 22720
Subsystem of EMBL GEMs Enterovibrio nigricans DSM 22720, a genome-scale metabolic model of Enterovibrio nigricans DSM 22720. It holds 14 reactions and 1 gene.
The model file names no subsystems; reactions are grouped by the subsystem or pathway that their identifiers have in BiGG, VMH, KEGG or MetaCyc, so a group may be only a fragment of its pathway.

1. DPHAPC100
   CoA + C10:0-Medium-chain length Polyhydroxyalkanoate. -> (R)-Hydroxydecanoyl-CoA + Medium-chain length Polyhydroxyalkanoate growing.  (cytosol)

2. PHAPC100
   (R)-Hydroxydecanoyl-CoA + Medium-chain length Polyhydroxyalkanoate growing. -> CoA + C10:0-Medium-chain length Polyhydroxyalkanoate.  (cytosol)
   Genes: WP_078751790.1

3. PHAPC120
   (R)-3-Hydroxydodecanoyl-CoA + Medium-chain length Polyhydroxyalkanoate growing. -> CoA + C12:0-Medium-chain length Polyhydroxyalkanoate.  (cytosol)
   Genes: WP_078751790.1

4. DPHAPC120
   CoA + C12:0-Medium-chain length Polyhydroxyalkanoate. -> (R)-3-Hydroxydodecanoyl-CoA + Medium-chain length Polyhydroxyalkanoate growing.  (cytosol)

5. PHAPC121
   (R)-Hydroxydodecanoyl-5-en-CoA + Medium-chain length Polyhydroxyalkanoate growing. -> CoA + C12:1-Medium-chain length Polyhydroxyalkanoate.  (cytosol)
   Genes: WP_078751790.1

6. DPHAPC121
   CoA + C12:1-Medium-chain length Polyhydroxyalkanoate. -> (R)-Hydroxydodecanoyl-5-en-CoA + Medium-chain length Polyhydroxyalkanoate growing.  (cytosol)

7. PHAPC140
   (R)-3-hydroxytetradecanoyl-coa + Medium-chain length Polyhydroxyalkanoate growing. -> CoA + C14:0-Medium-chain length Polyhydroxyalkanoate.  (cytosol)
   Genes: WP_078751790.1

8. DPHAPC140
   CoA + C14:0-Medium-chain length Polyhydroxyalkanoate. -> (R)-3-hydroxytetradecanoyl-coa + Medium-chain length Polyhydroxyalkanoate growing.  (cytosol)

9. PHAPC141
   (R)-3-hydroxy-cis-myristol-7-eoyl-CoA + Medium-chain length Polyhydroxyalkanoate growing. -> CoA + C14:1-Medium-chain length Polyhydroxyalkanoate.  (cytosol)
   Genes: WP_078751790.1

10. DPHAPC141
   CoA + C14:1-Medium-chain length Polyhydroxyalkanoate. -> (R)-3-hydroxy-cis-myristol-7-eoyl-CoA + Medium-chain length Polyhydroxyalkanoate growing.  (cytosol)

11. PHAPC60
   (R)-Hydroxyhexanoyl-CoA + Medium-chain length Polyhydroxyalkanoate growing. -> CoA + C6:0-Medium-chain length Polyhydroxyalkanoate  (cytosol)
   Genes: WP_078751790.1

12. DPHAPC60
   CoA + C6:0-Medium-chain length Polyhydroxyalkanoate -> (R)-Hydroxyhexanoyl-CoA + Medium-chain length Polyhydroxyalkanoate growing.  (cytosol)

13. PHAPC80
   (R)-Hydroxyoctanoyl-CoA + Medium-chain length Polyhydroxyalkanoate growing. -> CoA + C8:0-Medium-chain length Polyhydroxyalkanoate.  (cytosol)
   Genes: WP_078751790.1

14. DPHAPC80
   CoA + C8:0-Medium-chain length Polyhydroxyalkanoate. -> (R)-Hydroxyoctanoyl-CoA + Medium-chain length Polyhydroxyalkanoate growing.  (cytosol)